Organism: Mus musculus

Inferred computationally, by protein orthology, from the curated human pathway; names of forms and residue numbers follow that pathway's proteins.

Steps (the source gives no order):

Reaction 1: APOBR dimer binds VLDLs
Equation: VLDL [extracellular region] + APOBR dimer [plasma membrane] => APOBR dimer:VLDL [plasma membrane]
Where:
  VLDL = complex of APOC4, APOC1, VLDL (-APOC1,C4)
  VLDL (-APOC1,C4) = complex of 680 CHOL, 150 CHEST, 460 PL, APOB(28-4563), 900 TAGs
  CHOL = cholesterol
  CHEST = cholesteryl ester
  PL = phospholipid
  TAGs = triglyceride
  APOBR dimer = complex of 2 APOBR
  APOBR dimer:VLDL = complex of VLDL, APOBR dimer
Evidence (PubMed): 12700342, 9633939, 15591219, 10852956, 10191299, 12658354
Follows, from another pathway: VLDL binds APOC1 and APOC4

Reaction 2: VLDLR binds VLDL
Equation: VLDL [extracellular region] + VLDLR [plasma membrane] => VLDL:VLDLR [plasma membrane]
Where:
  VLDL:VLDLR = complex of VLDL, VLDLR
Evidence (PubMed): 26129832, 8294473, 17339654, 12700345, 22461740
Follows, from another pathway: VLDL binds APOC1 and APOC4

Genes (5): Apob, Apobr, Apoc1, Apoc4, Vldlr

Pathway: VLDL clearance
Reactome R-MMU-8964046; GO: very-low-density lipoprotein particle clearance (GO:0034447)

Part of: Plasma lipoprotein clearance

Evidence (PubMed): 14748713